Tricarboxylic acid cycle in Halobacteriovorax marinus SJ

Class: Carbohydrate metabolism. Proteins placed by automatic annotation (unreviewed entries).

Sub-pathway: (S)-malate from fumarate
Step 1 of 1: fumarate hydratase (EC 4.2.1.2). Genes: fumC (BMS_0823, E1WX18)
  (S)-malate = fumarate + H2O [RHEA:12460]

Sub-pathway: isocitrate from oxaloacetate
Step 1 of 2: citrate synthase (unknown stereospecificity) (EC 2.3.3.16); citrate (Si)-synthase (EC 2.3.3.1). Genes: gltA (BMS_1018, E1WXU5)
  oxaloacetate + acetyl-CoA + H2O = citrate + CoA + H(+) [RHEA:16845]
Step 2 of 2: aconitate hydratase (EC 4.2.1.3); 2-methylisocitrate dehydratase (EC 4.2.1.99). Genes: acnA (BMS_2422, E1X4Z2)
  citrate = D-threo-isocitrate [RHEA:10336]
  (2S,3R)-3-hydroxybutane-1,2,3-tricarboxylate = 2-methyl-cis-aconitate + H2O [RHEA:17941]

Sub-pathway: succinate from succinyl-CoA (ligase route)
Step 1 of 1: succinate--CoA ligase (ADP-forming) (EC 6.2.1.5); succinate--CoA ligase (GDP-forming) (EC 6.2.1.4). Genes: sucD (BMS_2186, E1X3R3), sucC (BMS_2187, E1X3R4)
  succinate + ATP + CoA = succinyl-CoA + ADP + phosphate [RHEA:17661]
  GTP + succinate + CoA = succinyl-CoA + GDP + phosphate [RHEA:22120]
